# Cyanoamino acid metabolism - Neisseria dentiae
KEGG pathway ndn00460
Organism: Neisseria dentiae (Prokaryotes > Bacteria > Betaproteobacteria > Neisseria)
Genes are placed on KEGG's reference pathway by orthology. The organism may not use every step.
Class: Metabolism > Metabolism of other amino acids

Reactions:
  L-Asparagine => L-Aspartate. L-Asparagine + H2O <=> L-Aspartate + Ammonia (R00485, EC 3.5.1.1). Catalysed by L-asparaginase: H3L92_04765.
  3-Cyano-L-alanine => gamma-Glutamyl-beta-cyanoalanine. 3-Cyano-L-alanine + L-Glutamate <=> gamma-Glutamyl-beta-cyanoalanine + H2O (R03970, EC 2.3.2.2). Catalysed by gamma-glutamyltranspeptidase / glutathione hydrolase: ggt (H3L92_11400).
  3-Aminopropiononitrile => gamma-Glutamyl-beta-aminopropiononitrile. 3-Aminopropiononitrile + L-Glutamate <=> gamma-Glutamyl-beta-aminopropiononitrile + H2O (R03971, EC 2.3.2.2). Catalysed by gamma-glutamyltranspeptidase / glutathione hydrolase: ggt.
  Glycine <=> L-Serine. 5,10-Methylenetetrahydrofolate + Glycine + H2O <=> Tetrahydrofolate + L-Serine (R00945, EC 2.1.2.1). Catalysed by glycine hydroxymethyltransferase: H3L92_03100.
